Organism: Sedimentitalea arenosa. Proteins placed by automatic annotation (unreviewed entries).

Sub-pathway: L-serine from 3-phospho-D-glycerate
Step 1 of 3: phosphoglycerate dehydrogenase (EC 1.1.1.95); 2-oxoglutarate reductase (EC 1.1.1.399). Genes: JF290_11235 (A0A8J7J272)
  (2R)-3-phosphoglycerate + NAD(+) = 3-phosphooxypyruvate + NADH + H(+) [RHEA:12641]
  (R)-2-hydroxyglutarate + NAD(+) = 2-oxoglutarate + NADH + H(+) [RHEA:49612]
Step 2 of 3: phosphoserine transaminase (EC 2.6.1.52). Genes: JF290_11230 (A0A8J7LSK0)
  O-phospho-L-serine + 2-oxoglutarate = 3-phosphooxypyruvate + L-glutamate [RHEA:14329]
Step 3 of 3: phosphoserine phosphatase (EC 3.1.3.3). Genes: serB (JF290_11225, A0A8J7JAB7)
  O-phospho-D-serine + H2O = D-serine + phosphate [RHEA:24873]
  O-phospho-L-serine + H2O = L-serine + phosphate [RHEA:21208]

Pathway: L-serine biosynthesis (amino-acid biosynthesis) in Sedimentitalea arenosa.
